# Photosynthesis > photophosphorylation > photosystem II > PS-II complex > component PsbTn

Organism: Magnolia biondii
Source: MapMan bin assignment (PLAZA 5.0)

Genes assigned to this bin (2):
- MBI02_g05661_MAGBIO
- MBI04_g40114_MAGBIO

Identifier: 1.1.1.2.10
Parent bin: Photosynthesis > photophosphorylation > photosystem II > PS-II complex
